XMP biosynthesis via de novo pathway in Actinobaculum suis

Class: Purine metabolism. Proteins placed by automatic annotation (unreviewed entries).

Sub-pathway: XMP from IMP
Step 1 of 1: IMP dehydrogenase (EC 1.1.1.205). Genes: guaB (SAMN05421878_10365, A0A1G7ASQ9)
  IMP + NAD(+) + H2O = XMP + NADH + H(+) [RHEA:11708]
